Pathway: Nucleotide excision repair - Candidatus Campbellbacteria bacterium GW2011_OD1_34_28
KEGG pathway cgw03420
Organism: Candidatus Campbellbacteria bacterium GW2011_OD1_34_28 (Prokaryotes > Bacteria > Bacteria incertae sedis > Bacteria candidate phyla)
Projected from a reference pathway through KEGG orthologs, so not all of it need apply to this organism.
Only part of this genome's gene assignments is listed here.
Class: Genetic Information Processing > Replication and repair

Genes
- UR58_C0001G0098: ligase, DNA ligase (NAD+) protein [K01972; EC 6.5.1.2]
- uvrA (UR58_C0001G0659): excinuclease ABC subunit A [K03701]
